Base excision repair - Treponema pedis
KEGG pathway tped03410
Organism: Treponema pedis (Prokaryotes > Bacteria > Spirochaetota > Treponema)
Derived from the reference map by orthology, which does not show that the pathway is active here.
Class: Genetic Information Processing > Replication and repair

## Genes
  nth (TPE_0811): endonuclease III [K10773; EC 3.2.2.-, 4.2.99.18]
  TPE_2450: DNA-3-methyladenine glycosylase [K03652; EC 3.2.2.21]
  TPE_2352: DNA polymerase [K21929; EC 3.2.2.27]
  xth (TPE_2590): exodeoxyribonuclease III [K01142; EC 3.1.11.2]
  polA (TPE_1752): DNA polymerase I [K02335; EC 2.7.7.7]
  recJ (TPE_1778): single-stranded-DNA-specific exonuclease RecJ [K07462; EC 3.1.-.-]
  ligA (TPE_1881): NAD-dependent DNA ligase [K01972; EC 6.5.1.2]
